Sulfur relay system - Flavihumibacter fluvii
KEGG pathway flc04122
Organism: Flavihumibacter fluvii (Prokaryotes > Bacteria > Bacteroidota > Flavihumibacter)
Genes are placed on KEGG's reference pathway by orthology. The organism may not use every step.
Class: Genetic Information Processing > Folding, sorting and degradation

[Interactions and regulation (reference wiring, genes placed by orthology)]
  KJS93_00205 [moaD] binds KJS93_00200 [moeZR].
  KJS93_00205 [moaD] activates KJS93_00195 [MOCS2B].
  KJS93_13455 [iscS]/KJS93_04910 [iscS] activates KJS93_00200 [moeZR].

[Genes]
  KJS93_13455: IscS subfamily cysteine desulfurase [K04487; EC 2.8.1.7]
  KJS93_04910: cysteine desulfurase [K04487; EC 2.8.1.7]
  mnmA (KJS93_10900): tRNA 2-thiouridine(34) synthase MnmA [K00566; EC 2.8.1.13]
  KJS93_00195: molybdenum cofactor biosynthesis protein MoaE [K03635; EC 2.8.1.12]
  moaA (KJS93_00225): GTP 3',8-cyclase MoaA [K03639; EC 4.1.99.22]
  KJS93_00205: MoaD/ThiS family protein [K03636]
  KJS93_00200: HesA/MoeB/ThiF family protein [K21147; EC 2.7.7.80, 2.7.7.-, 2.8.1.11, 2.8.1.-]
